GDP-L-fucose biosynthesis via de novo pathway in Leptospira ilyithenensis

Class: Nucleotide-sugar biosynthesis. Proteins placed by automatic annotation (unreviewed entries).

Sub-pathway: GDP-L-fucose from GDP-alpha-D-mannose
Step 2 of 2: GDP-L-fucose synthase (EC 1.1.1.271). Genes: fcl (EHS11_13590, A0A4R9LK55)
  GDP-beta-L-fucose + NADP(+) = GDP-4-dehydro-alpha-D-rhamnose + NADPH + H(+) [RHEA:18885]
